L-proline degradation into L-glutamate in Xenorhabdus eapokensis

Class: Amino-acid degradation. Proteins placed by automatic annotation (unreviewed entries).

Sub-pathway: L-glutamate from L-proline
Step 2 of 2: L-glutamate gamma-semialdehyde dehydrogenase (EC 1.2.1.88); proline dehydrogenase (EC 1.5.5.2). Genes: Xedl_02337 (A0A1Q5TQE7)
  L-glutamate 5-semialdehyde + NAD(+) + H2O = L-glutamate + NADH + 2 H(+) [RHEA:30235]
  L-proline + a quinone = (S)-1-pyrroline-5-carboxylate + a quinol + H(+) [RHEA:23784]
